A KEGG organism pathway
Organism: Ornithinimicrobium pratense (Prokaryotes > Bacteria > Actinomycetota > Ornithinimicrobium)
Genes are placed on KEGG's reference pathway by orthology. The organism may not use every step.

Genes
* FY030_02995: undecaprenyl/decaprenyl-phosphate alpha-N-acetylglucosaminyl 1-phosphate transferase [K02851; EC 2.7.8.33, 2.7.8.35]

This pathway is O-Antigen repeat unit biosynthesis - Ornithinimicrobium pratense.
KEGG pathway serw00542
Class: Metabolism > Glycan biosynthesis and metabolism
